A KEGG organism pathway
Organism: Acetivibrio clariflavus (Prokaryotes > Bacteria > Clostridia > Acetivibrio)
Derived from the reference map by orthology, which does not show that the pathway is active here.

Reaction sequence 1 (genes listed for only part of it):
Step 1: L-Aspartate => 4-Phospho-L-aspartate. ATP + L-Aspartate <=> ADP + 4-Phospho-L-aspartate (R00480, EC 2.7.2.4). Catalysed by aspartate kinase: Clocl_2886.
Step 2: 4-Phospho-L-aspartate => L-Aspartate 4-semialdehyde. L-Aspartate 4-semialdehyde + Orthophosphate + NADP+ <=> 4-Phospho-L-aspartate + NADPH + H+ (R02291, EC 1.2.1.11). Catalysed by aspartate-semialdehyde dehydrogenase: Clocl_1416.
Step 3: L-Aspartate 4-semialdehyde <=> L-Homoserine. L-Homoserine + NAD+ <=> L-Aspartate 4-semialdehyde + NADH + H+ (R01773, EC 1.1.1.3). Catalysed by homoserine dehydrogenase: Clocl_2887. Alternatively: L-Homoserine + NADP+ <=> L-Aspartate 4-semialdehyde + NADPH + H+ (R01775, EC 1.1.1.3). Catalysed by homoserine dehydrogenase: Clocl_2887.
Step 4: L-Homoserine <=> O-Succinyl-L-homoserine. Succinyl-CoA + L-Homoserine <=> CoA + O-Succinyl-L-homoserine (R01777, EC 2.3.1.46). Catalysed by homoserine O-succinyltransferase/O-acetyltransferase: Clocl_2206.
Step 5: O-Succinyl-L-homoserine => L-Cystathionine. O-Succinyl-L-homoserine + L-Cysteine <=> L-Cystathionine + Succinate (R03260, EC 2.5.1.48). Catalysed by cystathionine gamma-synthase: Clocl_3421.
Step 6: From the product of step 3: L-Homoserine => O-Phospho-L-homoserine. Reaction R01771. No gene is listed for this step.
Step 7: O-Phospho-L-homoserine => L-Cystathionine. Reaction R13363. No gene is listed for this step.
Step 8: L-Cystathionine => L-Homocysteine. L-Cystathionine + H2O <=> L-Homocysteine + Ammonia + Pyruvate (R01286, EC 4.4.1.13). Catalysed by cysteine-S-conjugate beta-lyase: Clocl_2730.
Step 9: L-Homocysteine => L-Methionine. 5-Methyltetrahydrofolate + L-Homocysteine <=> Tetrahydrofolate + L-Methionine (R00946, EC 2.1.1.13). Catalysed by 5-methyltetrahydrofolate--homocysteine methyltransferase: Clocl_2004.

Reaction sequence 2:
Step 1: L-Serine <=> O-Acetyl-L-serine. L-Serine + Acetyl-CoA <=> O-Acetyl-L-serine + CoA (R00586, EC 2.3.1.30). Catalysed by serine O-acetyltransferase: Clocl_3981.
Step 2: O-Acetyl-L-serine + Hydrogen sulfide => L-Cysteine. O-Acetyl-L-serine + Hydrogen sulfide <=> L-Cysteine + Acetate (R00897, EC 2.5.1.47). Catalysed by cysteine synthase: Clocl_2202, Clocl_2305.

Reaction sequence 3 (genes listed for only part of it):
Step 1: L-Methionine => S-Adenosyl-L-methionine. Orthophosphate + Diphosphate + S-Adenosyl-L-methionine <=> ATP + L-Methionine + H2O (R00177, EC 2.5.1.6). Catalysed by S-adenosylmethionine synthetase: Clocl_0130.
Step 2: S-Adenosyl-L-methionine => S-Adenosyl-L-homocysteine. Reaction R04858. No gene is listed for this step.
Step 3: S-Adenosyl-L-homocysteine => L-Homocysteine. S-Adenosyl-L-homocysteine + H2O <=> Adenosine + L-Homocysteine (R00192, EC 3.13.2.1). Catalysed by adenosylhomocysteinase: Clocl_3011.
Step 4: L-Serine + L-Homocysteine => L-Cystathionine. Reaction R01290. No gene is listed for this step.

Further reactions:
  S-Adenosyl-L-methionine => S-Adenosylmethioninamine. S-Adenosyl-L-methionine + H+ <=> S-Adenosylmethioninamine + CO2 (R00178, EC 4.1.1.50). Catalysed by S-adenosylmethionine decarboxylase: Clocl_1066, Clocl_1844.
  S-Adenosylmethioninamine => 5'-Methylthioadenosine. S-Adenosylmethioninamine + Putrescine <=> 5'-Methylthioadenosine + Spermidine (R01920, EC 2.5.1.16). Catalysed by spermidine synthase: Clocl_1492, Clocl_3528.
  5'-Methylthioadenosine => S-Methyl-5-thio-D-ribose 1-phosphate. 5'-Methylthioadenosine + Orthophosphate <=> Adenine + S-Methyl-5-thio-D-ribose 1-phosphate (R01402, EC 2.4.2.28). Catalysed by 5'-methylthioadenosine phosphorylase: Clocl_2010; purine-nucleoside/S-methyl-5'-thioadenosine phosphorylase / adenosine deaminase: Clocl_2149.
  S-Methyl-5-thio-D-ribose 1-phosphate <=> S-Methyl-5-thio-D-ribulose 1-phosphate (R04420, EC 5.3.1.23). Catalysed by methylthioribose-1-phosphate isomerase: Clocl_2011.
  2-Hydroxy-3-keto-5-methylthiopentenyl-1-phosphate => 1,2-Dihydroxy-5-(methylthio)pent-1-en-3-one. 2-Hydroxy-3-keto-5-methylthiopentenyl-1-phosphate + H2O <=> 1,2-Dihydroxy-5-(methylthio)pent-1-en-3-one + Orthophosphate (R07394, EC 3.1.3.87). Catalysed by 2-hydroxy-3-keto-5-methylthiopentenyl-1-phosphate phosphatase: Clocl_0518.
  Methanethiol => L-Methionine. O-Acetyl-L-homoserine + Methanethiol <=> L-Methionine + Acetate (R00651, EC 2.5.1.49). Catalysed by O-acetylhomoserine (thiol)-lyase: Clocl_2203.
  5'-Methylthioadenosine => 5'-S-Methyl-5'-thioinosine. 5'-Methylthioadenosine + H2O <=> 5'-S-Methyl-5'-thioinosine + Ammonia (R09660, EC 3.5.4.31). Catalysed by 5-methylthioadenosine/S-adenosylhomocysteine deaminase: Clocl_3010.
  S-Methyl-5-thio-D-ribulose 1-phosphate <=> S-Methyl-1-thio-D-xylulose 5-phosphate (R12718, EC 5.3.3.23). Catalysed by S-methyl-5-thioribulose 1-phosphate isomerase: Clocl_1256.
  S-Inosyl-L-homocysteine => S-Adenosyl-L-homocysteine. S-Adenosyl-L-homocysteine + H2O <=> S-Inosyl-L-homocysteine + Ammonia (R00193, EC 3.5.4.28). Catalysed by 5-methylthioadenosine/S-adenosylhomocysteine deaminase: Clocl_3010.
  L-Homoserine => O-Acetyl-L-homoserine. Acetyl-CoA + L-Homoserine <=> CoA + O-Acetyl-L-homoserine (R01776, EC 2.3.1.31). Catalysed by homoserine O-succinyltransferase/O-acetyltransferase: Clocl_2206.
  O-Acetyl-L-homoserine => L-Homocysteine. O-Acetyl-L-homoserine + Hydrogen sulfide <=> L-Homocysteine + Acetate (R01287, EC 2.5.1.49). Catalysed by O-acetylhomoserine (thiol)-lyase: Clocl_2203.
  O-Acetyl-L-homoserine => L-Homocysteine. O-Acetyl-L-homoserine + Thiosulfate + Thioredoxin + H+ <=> L-Homocysteine + Sulfite + Thioredoxin disulfide + Acetate (R02026). Catalysed by cystathionine gamma-synthase: Clocl_3421; O-acetylhomoserine (thiol)-lyase: Clocl_2203.
  O-Acetyl-L-homoserine => L-Cystathionine. O-Acetyl-L-homoserine + L-Cysteine <=> L-Cystathionine + Acetate (R03217, EC 2.5.1.48). Catalysed by cystathionine gamma-synthase: Clocl_3421.
  O-Succinyl-L-homoserine => 2-Oxobutanoate. O-Succinyl-L-homoserine + H2O <=> 2-Oxobutanoate + Succinate + Ammonia (R00999, EC 2.5.1.48). Catalysed by cystathionine gamma-synthase: Clocl_3421.
  2-Oxobutanoate <=> (S)-2-Aminobutanoate. (S)-2-Aminobutanoate + 2-Oxoglutarate <=> 2-Oxobutanoate + L-Glutamate (R10991, EC 2.6.1.42). Catalysed by branched-chain amino acid aminotransferase: Clocl_1354.
  O-Succinyl-L-homoserine => L-Homocysteine. O-Succinyl-L-homoserine + Hydrogen sulfide <=> L-Homocysteine + Succinate (R01288, EC 2.5.1.48). Catalysed by cystathionine gamma-synthase: Clocl_3421.
  L-Cysteine <=> Pyruvate. L-Cysteine + H2O <=> Hydrogen sulfide + Pyruvate + Ammonia (R00782, EC 4.4.1.13). Catalysed by cysteine-S-conjugate beta-lyase: Clocl_2730.
  3-Sulfino-L-alanine => 3-Sulfinylpyruvate. 3-Sulfino-L-alanine + 2-Oxoglutarate <=> 3-Sulfinylpyruvate + L-Glutamate (R02619, EC 2.6.1.1). Catalysed by aspartate aminotransferase: Clocl_1804; aspartate aminotransferase: Clocl_2562.
  Mercaptopyruvate => 3-Mercaptolactate. 3-Mercaptolactate + NAD+ <=> Mercaptopyruvate + NADH + H+ (R03104, EC 1.1.1.27). Catalysed by L-lactate dehydrogenase: Clocl_1449, Clocl_3325.
  L-Cysteine <=> Mercaptopyruvate. L-Cysteine + 2-Oxoglutarate <=> Mercaptopyruvate + Glutamate (R00896, EC 2.6.1.1). Catalysed by aspartate aminotransferase: Clocl_1804; aspartate aminotransferase: Clocl_2562.
  L-Cysteate <=> 3-Sulfopyruvate. L-Cysteate + 2-Oxoglutarate <=> 3-Sulfopyruvate + L-Glutamate (R02433, EC 2.6.1.1). Catalysed by aspartate aminotransferase: Clocl_1804; aspartate aminotransferase: Clocl_2562.
  L-Cystine => Thiocysteine. L-Cystine + H2O <=> Pyruvate + Ammonia + Thiocysteine (R02408, EC 4.4.1.13). Catalysed by cysteine-S-conjugate beta-lyase: Clocl_2730.
  O-Phospho-L-serine <=> 3-Phosphonooxypyruvate. O-Phospho-L-serine + 2-Oxoglutarate <=> 3-Phosphonooxypyruvate + L-Glutamate (R04173, EC 2.6.1.52). Catalysed by phosphoserine aminotransferase: Clocl_3224.
  3-Phosphonooxypyruvate <=> 3-Phospho-D-glycerate. 3-Phospho-D-glycerate + NAD+ <=> 3-Phosphonooxypyruvate + NADH + H+ (R01513, EC 1.1.1.95). Catalysed by D-3-phosphoglycerate dehydrogenase / 2-oxoglutarate reductase: Clocl_3331.
  O-Phospho-L-serine => L-Cysteine. O-Phospho-L-serine + Hydrogen sulfide <=> L-Cysteine + Orthophosphate (R07274, EC 2.5.1.47). Catalysed by cysteine synthase: Clocl_2202, Clocl_2305.

Name of this pathway: Cysteine and methionine metabolism - Acetivibrio clariflavus
KEGG pathway ccl00270
Class: Metabolism > Amino acid metabolism

Modules complete in this genome:
  Cysteine biosynthesis, serine => cysteine (M00021)
  Methionine biosynthesis, aspartate => homoserine => methionine (M00017)
